Protein biosynthesis > ribosome biogenesis > small ribosomal subunit (SSU) > SSU proteome > component RPS3
Pisum sativum, MapMan bin assignment (PLAZA 5.0)

Identifier: 17.1.3.1.3
Parent bin: Protein biosynthesis > ribosome biogenesis > small ribosomal subunit (SSU) > SSU proteome

Genes assigned to this bin (4):
Psat6g001760, Psat6g107000, Psat6g109360, Psat6g229840
